MapMan bin: Protein modification > lipidation > glycophosphatidylinositol (GPI) anchor addition > GPI pre-assembly > GPI N-acetylglucosamine transferase complex > component PIG-Q
Species: Oryza sativa ssp. indica
Database: MapMan bin assignment (PLAZA 5.0)
Identifier: 18.3.4.1.1.5
Parent bin: Protein modification > lipidation > glycophosphatidylinositol (GPI) anchor addition > GPI pre-assembly > GPI N-acetylglucosamine transferase complex

Genes assigned to this bin (1):
- OsR498G0510334000.01
